MapMan bin: Solute transport > carrier-mediated transport > IT superfamily > phosphate transporter (PHO)
Species: Chenopodium quinoa
Database: MapMan bin assignment (PLAZA 5.0)
Identifier: 24.2.7.4
Parent bin: Solute transport > carrier-mediated transport > IT superfamily

Genes assigned to this bin (6):
- LOC110685979 (phosphate transporter PHO1 homolog 1-like)
- LOC110689401 (phosphate transporter PHO1-like)
- LOC110706358 (phosphate transporter PHO1 homolog 10-like)
- LOC110712975 (phosphate transporter PHO1 homolog 10-like)
- LOC110718098 (phosphate transporter PHO1-like)
- LOC110720352 (phosphate transporter PHO1 homolog 1-like)
